Maackiain biosynthesis

Organism: Pistacia vera
Source: Plant Reactome R-PVE-1119395

Inferred computationally, by protein orthology, from the curated rice pathway; names of forms and residue numbers follow that pathway's proteins.

Part of: Secondary metabolism

Steps:

(1) 2'-hydroxypseudobaptigenin+NADPH->(-)-sophorol+NADP+
Inputs: 2'-hydroxypseudobaptigenin + NADPH
Outputs: (-)-sophorol + NADP+
Takes place in: cytosol
Enzyme or catalyst: Homologues of isoflavone reductase homolog IRL (LOC_OS01G01650.1), 2'-hydroxyisoflavone reductase activity (EC 1.3.1.45)
Where:
  Homologues of isoflavone reductase homolog IRL (LOC_OS01G01650.1) = any of LOC116129433, EVM0003858, LOC116119412, LOC116105215, LOC116129480, EVM0006608, LOC116129431

Genes (7): EVM0003858, EVM0006608, LOC116105215, LOC116119412, LOC116129431, LOC116129433, LOC116129480